One subsystem of AGORA2 Klebsiella oxytoca ERR2221399, a genome-scale metabolic model of Klebsiella oxytoca ERR2221399, version 2.01: 30 reactions and 20 genes.
Reactions are grouped by the subsystem they have in other AGORA2 strains.

- D-Arabinose 5-phosphate + Water + Phosphoenolpyruvate ⇌ 3-Deoxy-D-manno-octulosonate 8-phosphate + hydrogenphosphate in the cytoplasm. 3-deoxy-D-manno-octulosonic-acid 8-phosphate synthease, reversible (EC 2.5.1.55), encoded by ERR2221399.contigs.RAST.CDS.5111. MetaNetX MNXR3176.
- Water + 3-Deoxy-D-manno-octulosonate 8-phosphate → 3-Deoxy-D-manno-2-octulosonate + hydrogenphosphate in the cytoplasm. 3-deoxy-manno-octulosonate-8-phosphatase (EC 3.1.3.45), encoded by ERR2221399.contigs.RAST.CDS.2086. MetaNetX MNXR3175.
- CTP + 3-Deoxy-D-manno-2-octulosonate → CMP-3-deoxy-D-manno-octulosonate + Diphosphate in the cytoplasm. 3-deoxy-manno-octulosonate cytidylyltransferase (EC 2.7.7.38), encoded by ERR2221399.contigs.RAST.CDS.4483. MetaNetX MNXR69298.
- CMP-3-deoxy-D-manno-octulosonate + KDO-lipid IV(A) ⇌ CMP + proton + KDO(2)-lipid IV(A) in the cytoplasm. 3-deoxy-D-manno-octulosonic acid transferase (EC 2.4.99.13), encoded by ERR2221399.contigs.RAST.CDS.5742. MetaNetX MNXR3620.
- Dodecanoyl-ACP (n-C12:0ACP) + KDO(2)-lipid IV(A) → acyl carrier protein + KDO(2)-lipid IV(A) with laurate in the cytoplasm. Endotoxin Synthesis (lauroyl transferase) (EC 2.3.1.-), encoded by ERR2221399.contigs.RAST.CDS.3503 or ERR2221399.contigs.RAST.CDS.2613 or ERR2221399.contigs.RAST.CDS.5248. MetaNetX MNXR37169.
- KDO(2)-lipid IV(A) with laurate + Myristoyl-ACP (n-C14:0ACP) → acyl carrier protein + KDO(2)-lipid (A) in the cytoplasm. Endotoxin Synthesis (myristoyl transferase) (EC 2.3.1.-), no gene assigned. MetaNetX MNXR26675.
- ADP-L-glycero-D-manno-heptose + KDO(2)-lipid (A) → ADP + proton + heptosyl-kdo2-lipidA in the cytoplasm. heptosyltransferase I (LPS core synthesis) (EC 2.4.1.-), encoded by ERR2221399.contigs.RAST.CDS.5733. MetaNetX MNXR2941.
- ADP-L-glycero-D-manno-heptose + heptosyl-kdo2-lipidA → ADP + proton + heptosyl-heptosyl-kdo2-lipidA in the cytoplasm. heptosyltransferase II (LPS core synthesis) (EC 2.4.1.-), encoded by ERR2221399.contigs.RAST.CDS.5732. MetaNetX MNXR2942.
- ATP + heptosyl-heptosyl-kdo2-lipidA → ADP + proton + phospho-heptosyl-heptosyl-kdo2-lipidA in the cytoplasm. LPS heptose kinase I (LPS core synthesis) (EC 2.7.1.166), no gene assigned. MetaNetX MNXR69227.
- ADP-L-glycero-D-manno-heptose + phospho-heptosyl-heptosyl-kdo2-lipidA → ADP + proton + heptosyl-phospho-heptosyl-heptosyl-kdo2-lipidA in the cytoplasm. heptosyltransferase III (LPS core synthesis) (EC 2.4.1.-), encoded by ERR2221399.contigs.RAST.CDS.5738. MetaNetX MNXR83108.
- ATP + heptosyl-phospho-heptosyl-heptosyl-kdo2-lipidA → ADP + proton + phospho-heptosyl-phospho-heptosyl-heptosyl-kdo2-lipidA in the cytoplasm. LPS heptose kinase II (LPS core synthesis) (EC 2.7.1.167), no gene assigned. MetaNetX MNXR69228.
- CMP-3-deoxy-D-manno-octulosonate + phospho-heptosyl-phospho-heptosyl-heptosyl-kdo2-lipidA → CMP + proton + kdo-phospho-heptosyl-phospho-heptosyl-heptosyl-kdo2-lipidA in the cytoplasm. 3-deoxy-D-manno-octulosonic acid transferase III (LPS core biosynthesis) (EC 2.4.99.12), encoded by ERR2221399.contigs.RAST.CDS.5734. MetaNetX MNXR69478.
- dTDP-L-rhamnose + kdo-phospho-heptosyl-phospho-heptosyl-heptosyl-kdo2-lipidA → dTDP + proton + inner core oligosaccharide lipid A (E coli) in the cytoplasm. rhamnosyltransferase I (LPS core biosynthesis) (EC 2.4.1.-), no gene assigned. MetaNetX MNXR94267.
- inner core oligosaccharide lipid A (E coli) + UDPglucose → glucosyl-inner core oligosaccharide lipid A + proton + UDP in the cytoplasm. glucosyltransferase I (LPS core synthesis) (EC 2.4.1.-), encoded by ERR2221399.contigs.RAST.CDS.5739. MetaNetX MNXR94192.
- glucosyl-inner core oligosaccharide lipid A + UDPglucose → galactosyl-glucosyl-inner core oligosaccharide lipid A + proton + UDP in the cytoplasm. galactosyltransferase I (LPS core synthesis) (EC 2.4.1.-), no gene assigned. MetaNetX MNXR69104.
- galactosyl-glucosyl-inner core oligosaccharide lipid A + UDPglucose → glucosyl-galactosyl-glucosyl-inner core oligosaccharide lipid A + proton + UDP in the cytoplasm. glucosyltransferase II (LPS core synthesis) (EC 2.4.1.-), no gene assigned. MetaNetX MNXR69158.
- glucosyl-galactosyl-glucosyl-inner core oligosaccharide lipid A + UDPglucose → glucosyl-glucosyl-galactosyl-glucosyl-inner core oligosaccharide lipid A + proton + UDP in the cytoplasm. glucosyltransferase III (LPS core synthesis) (EC 2.4.1.-), no gene assigned. MetaNetX MNXR69159.
- ADP-L-glycero-D-manno-heptose + glucosyl-glucosyl-galactosyl-glucosyl-inner core oligosaccharide lipid A → ADP + core oligosaccharide lipid A + proton in the cytoplasm. heptosyltransferase IV (LPS core synthesis) (EC 2.4.1.56), no gene assigned. MetaNetX MNXR83109.
- CMP-3-deoxy-D-manno-octulosonate + 2,3,23-Tetrakis(beta-hydroxymyristoyl)-D-glucosaminyl-1,6-beta-D-glucosamine 1,4-bisphosphate → CMP + proton + KDO-lipid IV(A) in the cytoplasm. 3-deoxy-D-manno-octulosonic acid transferase (EC 2.4.99.12), encoded by ERR2221399.contigs.RAST.CDS.5742. MetaNetX MNXR3619.
- Sedoheptulose 7-phosphate ⇌ D-Glycero-D-manno-heptose 7-phosphate in the cytoplasm. sedoheptulose 7-phosphate isomerase (reversible) (EC 5.3.1.-), no gene assigned. MetaNetX MNXR19002.
- ATP + D-Glycero-D-manno-heptose 7-phosphate → ADP + D-Glycero-D-manno-heptose 1,7-bisphosphate + proton in the cytoplasm. D-glycero-D-manno-heptose 7-phosphate kinase (EC 2.7.1.167, 2.7.7.70), no gene assigned. MetaNetX MNXR58824.
- D-Glycero-D-manno-heptose 1,7-bisphosphate + Water → D-Glycero-D-manno-heptose 1-phosphate + hydrogenphosphate in the cytoplasm. D-glycero-D-manno-heptose 1,7-bisphosphate phosphatase (EC 3.1.3.82, 3.1.3.83), encoded by ERR2221399.contigs.RAST.CDS.1273. MetaNetX MNXR2786.
- ATP + D-Glycero-D-manno-heptose 1-phosphate + proton → ADP-D-glycero-D-manno-heptose + Diphosphate in the cytoplasm. D-glycero-D-manno-hepose 1-phosphate adenyltransferase (EC 2.7.1.167, 2.7.7.70), no gene assigned. MetaNetX MNXR74523.
- ADP-D-glycero-D-manno-heptose → ADP-L-glycero-D-manno-heptose in the cytoplasm. ADP-D-glycero-D-manno-heptose epimerase (EC 5.1.3.20), encoded by ERR2221399.contigs.RAST.CDS.5731. MetaNetX MNXR74422.
- dTDP-4-dehydro-6-deoxy-L-mannose(2-) + proton + Nicotinamide adenine dinucleotide phosphate - reduced ⇌ dTDP-L-rhamnose + Nicotinamide adenine dinucleotide phosphate in the cytoplasm. dTDP-4-dehydrorhamnose reductase, reversible (EC 1.1.1.133), encoded by ERR2221399.contigs.RAST.CDS.1534. MetaNetX MNXR69950.
- Water + UDP-3-O-(3-hydroxytetradecanoyl)-N-acetylglucosamine → Acetate + UDP-3-O-(3-hydroxytetradecanoyl)-D-glucosamine in the cytoplasm. UDP-3-O-acetylglucosamine deacetylase (EC 3.5.1.108), encoded by ERR2221399.contigs.RAST.CDS.1145. MetaNetX MNXR56025.
- (R)-3-Hydroxytetradecanoyl-[acyl-carrier protein] + UDP-3-O-(3-hydroxytetradecanoyl)-D-glucosamine → acyl carrier protein + proton + UDP-2,3-bis(3-hydroxytetradecanoyl)glucosamine in the cytoplasm. UDP-3-O-(3-hydroxymyristoyl)glucosamine acyltransferase (EC 2.3.1.191), encoded by ERR2221399.contigs.RAST.CDS.1250. MetaNetX MNXR38093.
- 2,3-Bis(3-hydroxytetradecanoyl)-beta-D-glucosaminyl 1-phosphate + UDP-2,3-bis(3-hydroxytetradecanoyl)glucosamine → proton + Lipid A Disaccharide + UDP in the cytoplasm. Lipid A disaccaride synthase (EC 2.4.1.182), encoded by ERR2221399.contigs.RAST.CDS.1253. MetaNetX MNXR55674.
- ATP + Lipid A Disaccharide → ADP + proton + 2,3,23-Tetrakis(beta-hydroxymyristoyl)-D-glucosaminyl-1,6-beta-D-glucosamine 1,4-bisphosphate in the cytoplasm. Tetraacyldisaccharide 4kinase (EC 2.7.1.130), encoded by ERR2221399.contigs.RAST.CDS.4480. MetaNetX MNXR5010.
- Water + UDP-2,3-bis(3-hydroxytetradecanoyl)glucosamine → 2 proton + 2,3-Bis(3-hydroxytetradecanoyl)-beta-D-glucosaminyl 1-phosphate + UMP in the cytoplasm. UDP-sugar hydrolase (EC 3.6.1.45), encoded by ERR2221399.contigs.RAST.CDS.1645. MetaNetX MNXR5314.

Subsystem: Lipopolysaccharide biosynthesis